# Actinobacillus pleuropneumoniae 803

Carbohydrate-active enzymes of this genome, by CAZy family (locus or protein name [GenBank protein]).
Taxonomy ID: 715
Lineage: cellular organisms; Bacteria; Pseudomonadati; Pseudomonadota; Gammaproteobacteria; Pasteurellales; Pasteurellaceae; Actinobacillus
Glycoside Hydrolases (GH) in 13 proteins; GlycosylTransferases (GT) in 39 proteins; Carbohydrate Esterases (CE) in 3 proteins; Carbohydrate-Binding Modules (CBM) in 7 proteins

GH2 (1): ACQP4J_04975 [XVO09623.1]
GH3 (1): ACQP4J_05545 (NagZ) [XVO07795.1]
GH20 (1): ACQP4J_05445 [XVO07777.1]
GH23 (3): ACQP4J_08970 (MltC) [XVO08401.1]; ACQP4J_06890 (MltF) [XVO08035.1]; ACQP4J_03335 [XVO09318.1]
GH32 (1): ACQP4J_10515 [XVO08682.1]
GH77 (1): ACQP4J_06165 (MalQ) [XVO07909.1]
GH102 (1): ACQP4J_04055 (MltA) [XVO09453.1]
GH103 (1): ACQP4J_03115 [XVO09277.1]
GT2 (7): ACQP4J_05115 [XVO07714.1]; ACQP4J_07455 [XVO08135.1]; ACQP4J_09320 [XVO08466.1]; ACQP4J_08120 [XVO08244.1]; ACQP4J_09960 (PgaC) [XVO08579.1]; ACQP4J_05120 [XVO07715.1]; ACQP4J_02185 [XVO09102.1]
GT4 (2): ACQP4J_07450 [XVO08134.1]; ACQP4J_08390 [XVO08294.1]
GT5 (1): ACQP4J_01825 (GlgA) [XVO09033.1]
GT9 (5): ACQP4J_07150 (RfaC) [XVO08078.1]; ACQP4J_04900 [XVO09609.1]; ACQP4J_02195 [XVO09104.1]; ACQP4J_00965 [XVO08877.1]; ACQP4J_07155 (WaaF) [XVO08079.1]
GT19 (1): ACQP4J_00035 (LpxB) [XVO08700.1]
GT25 (2): ACQP4J_04905 [XVO09610.1]; ACQP4J_05130 [XVO07717.1]
GT26 (1): ACQP4J_07935 (WecG) [XVO08213.1]
GT28 (1): ACQP4J_00090 (MurG) [XVO08711.1]
GT30 (1): ACQP4J_05645 (WaaA) [XVO09647.1]
GT32 (1): ACQP4J_09655 [XVO08522.1]
GT35 (2): ACQP4J_01830 [XVO09034.1]; ACQP4J_06125 (GlgP) [XVO07901.1]
GT41 (1): ACQP4J_08395 [XVO08295.1]
GT51 (3): ACQP4J_02490 (MtgA) [XVO09632.1]; ACQP4J_09410 (MrcB) [XVO08480.1]; ACQP4J_01010 [XVO08886.1]
GT56 (1): ACQP4J_07945 [XVO08215.1]
GT107+GT107 (1): ACQP4J_08715 [XVO08353.1]
GT111 (1): ACQP4J_07445 [XVO08133.1]
GT113 (1): ACQP4J_07460 [XVO08136.1]
GT119 (2): ACQP4J_00085 (FtsW) [XVO08710.1]; ACQP4J_08210 (RodA) [XVO08262.1]
GT120 (1): ACQP4J_07940 (WzyE) [XVO08214.1]
GT121 (1): ACQP4J_05640 [XVO07813.1]
GT129 (1): ACQP4J_05125 [XVO07716.1]
GT131 (1): ACQP4J_07465 (fragment) [XVO08137.1]
GTnc (1): ACQP4J_04910 [XVO09611.1]
CE4+GH153 (1): ACQP4J_09955 (PgaB) [XVO08578.1]
CE9 (1): ACQP4J_09060 (NagA) [XVO08415.1]
CE11 (1): ACQP4J_00120 (LpxC) [XVO08717.1]
CBM13 (1): ACQP4J_10080 [XVO08602.1]
CBM48+GH13 (2): ACQP4J_01815 (GlgX) [XVO09031.1]; ACQP4J_01810 (GlgB) [XVO09030.1]
CBM50 (4): ACQP4J_07670 (LysM) [XVO08174.1]; ACQP4J_05665 [XVO07817.1]; ACQP4J_09990 [XVO08585.1]; ACQP4J_10000 (NlpD) [XVO08587.1]